MapMan bin: Solute transport > carrier-mediated transport > MFS superfamily > phosphate transporter (PHT4)
Species: Triticum turgidum
Database: MapMan bin assignment (PLAZA 5.0)
Identifier: 24.2.2.7
Parent bin: Solute transport > carrier-mediated transport > MFS superfamily

Genes assigned to this bin (15):
TRITD1Av1G173430, TRITD1Av1G193200, TRITD1Bv1G159100, TRITD1Bv1G183430, TRITD3Av1G097240, TRITD3Av1G223350, TRITD3Av1G262280, TRITD3Bv1G096570, TRITD3Bv1G205580, TRITD3Bv1G256770, TRITD4Av1G205630, TRITD4Av1G247890, TRITD4Bv1G001140, TRITD5Av1G193380, TRITD5Bv1G186110
